# Lipid metabolism > lipid trafficking > endoplasmic reticulum-plasma membrane lipid transfer > lipid transfer protein (ORP3a)

Organism: Olea europaea
Source: MapMan bin assignment (PLAZA 5.0)

Genes assigned to this bin (2):
- Oeu004159.1
- Oeu046391.1

Identifier: 5.8.1.1
Parent bin: Lipid metabolism > lipid trafficking > endoplasmic reticulum-plasma membrane lipid transfer
